Carotenoid biosynthesis in Mesorhizobium opportunistum (strain LMG 24607 / HAMBI 3007 / WSM2075)
Subsystem of Path2Models BMID000000141278, a genome-scale metabolic model of Mesorhizobium opportunistum (strain LMG 24607 / HAMBI 3007 / WSM2075). It holds 4 reactions and 2 genes.
The model assigns no subsystems; reactions are grouped by the KEGG pathway of their KEGG reaction, so a group may be only a fragment of its pathway. Arrows are two-way because the pipeline did not curate directions.

1. Geranylgeranyl-diphosphate:geranylgeranyl-diphosphate geranylgeranyltransferase, EC 2.5.1.32, 2.5.1.99
   2 Geranylgeranyl diphosphate <-> diphosphate(3-) + (1R,2R,3R)-prephytoene diphosphate  (intracellular)
   Genes: Mesop_3997

2. prephytoene diphosphate:geranylgeranyl-diphosphate geranylgeranyltransferase, EC 2.5.1.32
   diphosphate(3-) + 15-cis-phytoene <-> (1R,2R,3R)-prephytoene diphosphate  (intracellular)
   Genes: Mesop_3997 or MetaCyc_GH56_4038_MONOMER

3. prephytoene diphosphate:geranylgeranyl-diphosphate geranylgeranyltransferase, EC 2.5.1.32, 2.5.1.99
   diphosphate(3-) + all-trans-phytoene <-> (1R,2R,3R)-prephytoene diphosphate  (intracellular)
   Genes: Mesop_3997 or MetaCyc_GH56_4038_MONOMER

4. farnesyl-diphosphate:farnesyl-diphosphate farnesyltransferase, EC 2.5.1.-, 2.5.1.103, 2.5.1.21, 2.5.1.96
   2 Farnesyl diphosphate <-> diphosphate(3-) + presqualene diphosphate  (intracellular)
   Genes: MetaCyc_GH56_4038_MONOMER

Genes: Mesop_3997, MetaCyc_GH56_4038_MONOMER